L-histidine degradation into L-glutamate in Bordetella genomosp. 4

Class: Amino-acid degradation. Proteins placed by automatic annotation (unreviewed entries).

Sub-pathway: L-glutamate from N-formimidoyl-L-glutamate (hydrolase route)
Step 1 of 1: formimidoylglutamase (EC 3.5.3.8). Genes: hutG (CAL20_11895, A0A261U417)
  N-formimidoyl-L-glutamate + H2O = formamide + L-glutamate [RHEA:22492]
